One subsystem of EMBL GEMs Prauserella rugosa NRRL B 2295, a genome-scale metabolic model of Prauserella rugosa NRRL B 2295: 7 reactions and 7 genes.
The model file names no subsystems; reactions are grouped by the subsystem or pathway that their identifiers have in BiGG, VMH, KEGG or MetaCyc, so a group may be only a fragment of its pathway.

reaction | equation | compartment | EC | gene rule | PMID
Arginase | L-Arginine + H2O -> Urea + L Ornithine | cytosol | 3.5.3.1 | WP_030531280.1 | -
Ornithine transaminase | 2-Oxoglutarate + L Ornithine -> L-Glutamate + L-Glutamate 5-semialdehyde | cytosol | 2.6.1.13 | WP_084705863.1 | -
D alanyl aminopeptidase | D-Alanyl-D-alanine + H2O -> 2 D-Alanine | extracellular space | 3.4.13.22 | WP_030530401.1 | -
Dihydroxy acid dehydratase  2 3 dihydroxy 3 methylpentanoate | (R)-2,3-Dihydroxy-3-methylpentanoate -> H2O + R 2 Oxo 3 methylpentanoate | cytosol | - | WP_051757912.1 | -
Isoleucine dehydrogenase | H2O + L-Isoleucine + Nicotinamide adenine dinucleotide <-> H+ + Nicotinamide adenine dinucleotide - reduced + Ammonium + R 2 Oxo 3 methylpentanoate | cytosol | 1.4.1.20, 1.4.1.9 | WP_030530908.1 | -
Gamma glutamyltransferase | Reduced glutathione + H2O <-> Cys-Gly + L-Glutamate | extracellular space | 3.4.19, 3.4.19.13 | WP_030530916.1 | -
Imidazolonepropionase | H2O + 4-Imidazolone-5-propanoate -> N-Formimidoyl-L-glutamate | cytosol | 3.5.2, 3.5.2.7 | WP_030531473.1 | -

Subsystem: Amino acids and related molecules